Organism: Latimeria chalumnae. Proteins placed by automatic annotation (unreviewed entries).

Other members. Genes: ENSLACG00000022617.1 (M3XJB2)

Pathway: tetrahydrobiopterin biosynthesis (cofactor biosynthesis) in Latimeria chalumnae.
